# Peptidoglycan biosynthesis - Malaciobacter mytili
KEGG pathway amyt00550
Organism: Malaciobacter mytili (Prokaryotes > Bacteria > Campylobacterota > Malaciobacter)
Derived from the reference map by orthology, which does not show that the pathway is active here.
Class: Metabolism > Glycan biosynthesis and metabolism

Peptidoglycan is a macromolecule made of long aminosugar strands cross-linked by short peptides. It forms the cell wall in bacteria surrounding the cytoplasmic membrane. The glycan strands are typically comprised of repeating N-acetylglucosamine (GlcNAc) and N-acetylmuramic acid (MurNAc) disaccharides. Each MurNAc is linked to a peptide of three to five amino acid residues. Disaccharide subunits are first assembled on the cytoplasmic side of the bacterial membrane on a polyisoprenoid anchor (lipid I and II). Polymerization of disaccharide subunits by transglycosylases and cross-linking of glycan strands by transpeptidases occur on the other side of the membrane. Bacterial cell wall biosynthesis inhibitors form a major class of antibiotics.

Reactions:
* UDP-N-acetyl-alpha-D-glucosamine => UDP-N-acetyl-3-(1-carboxyvinyl)-D-glucosamine. Phosphoenolpyruvate + UDP-N-acetyl-alpha-D-glucosamine <=> UDP-N-acetyl-3-(1-carboxyvinyl)-D-glucosamine + Orthophosphate (R00660, EC 2.5.1.7). Catalysed by UDP-N-acetylglucosamine 1-carboxyvinyltransferase: murA (AMYT_2024).
* UDP-N-acetyl-3-(1-carboxyvinyl)-D-glucosamine => UDP-N-acetylmuramate. UDP-N-acetylmuramate + NAD+ <=> UDP-N-acetyl-3-(1-carboxyvinyl)-D-glucosamine + NADH + H+ (R03191, EC 1.3.1.98). Catalysed by UDP-N-acetylmuramate dehydrogenase: murB (AMYT_2629).
* UDP-N-acetylmuramate => UDP-N-acetylmuramoyl-L-alanine. ATP + UDP-N-acetylmuramate + L-Alanine <=> ADP + Orthophosphate + UDP-N-acetylmuramoyl-L-alanine (R03193, EC 6.3.2.8). Catalysed by UDP-N-acetylmuramate--alanine ligase: murC (AMYT_2459).
* UDP-N-acetylmuramoyl-L-alanine => UDP-N-acetylmuramoyl-L-alanyl-D-glutamate. ATP + UDP-N-acetylmuramoyl-L-alanine + D-Glutamate <=> ADP + Orthophosphate + UDP-N-acetylmuramoyl-L-alanyl-D-glutamate (R02783, EC 6.3.2.9). Catalysed by UDP-N-acetylmuramoylalanine--D-glutamate ligase: murD (AMYT_2301).
* UDP-N-acetylmuramoyl-L-alanyl-gamma-D-glutamyl-L-lysine + D-Alanyl-D-alanine => UDPMurNAc(oyl-L-Ala-D-gamma-Glu-L-Lys-D-Ala-D-Ala). ATP + UDP-N-acetylmuramoyl-L-alanyl-gamma-D-glutamyl-L-lysine + D-Alanyl-D-alanine <=> ADP + Orthophosphate + UDPMurNAc(oyl-L-Ala-D-gamma-Glu-L-Lys-D-Ala-D-Ala) (R04573, EC 6.3.2.10). Catalysed by UDP-N-acetylmuramoyl-tripeptide--D-alanyl-D-alanine ligase: murF (AMYT_0956).
* UDPMurNAc(oyl-L-Ala-D-gamma-Glu-L-Lys-D-Ala-D-Ala) + di-trans,poly-cis-Undecaprenyl phosphate => MurAc(oyl-L-Ala-D-gamma-Glu-L-Lys-D-Ala-D-Ala)-diphospho-undecaprenol. UDPMurNAc(oyl-L-Ala-D-gamma-Glu-L-Lys-D-Ala-D-Ala) + di-trans,poly-cis-Undecaprenyl phosphate <=> UMP + MurAc(oyl-L-Ala-D-gamma-Glu-L-Lys-D-Ala-D-Ala)-diphospho-undecaprenol (R05629, EC 2.7.8.13). Catalysed by phospho-N-acetylmuramoyl-pentapeptide-transferase: mraY (AMYT_2302).
* MurAc(oyl-L-Ala-D-gamma-Glu-L-Lys-D-Ala-D-Ala)-diphospho-undecaprenol => Undecaprenyl-diphospho-N-acetylmuramoyl-(N-acetylglucosamine)-L-alanyl-gamma-D-glutamyl-L-lysyl-D-alanyl-D-alanine. MurAc(oyl-L-Ala-D-gamma-Glu-L-Lys-D-Ala-D-Ala)-diphospho-undecaprenol + UDP-N-acetyl-alpha-D-glucosamine <=> Undecaprenyl-diphospho-N-acetylmuramoyl-(N-acetylglucosamine)-L-alanyl-gamma-D-glutamyl-L-lysyl-D-alanyl-D-alanine + UDP (R05662, EC 2.4.1.227). Catalysed by UDP-N-acetylglucosamine--N-acetylmuramyl-(pentapeptide) pyrophosphoryl-undecaprenol N-acetylglucosamine transferase: murG (AMYT_2314).
* UDP-N-acetylmuramoyl-L-alanyl-D-glutamate => UDP-N-acetylmuramoyl-L-alanyl-gamma-D-glutamyl-meso-2,6-diaminopimelate. ATP + UDP-N-acetylmuramoyl-L-alanyl-D-glutamate + meso-2,6-Diaminoheptanedioate <=> ADP + Orthophosphate + UDP-N-acetylmuramoyl-L-alanyl-gamma-D-glutamyl-meso-2,6-diaminopimelate (R02788, EC 6.3.2.13). Catalysed by UDP-N-acetylmuramoyl-L-alanyl-D-glutamate--2,6-diaminopimelate ligase: murE (AMYT_0626).
* UDP-N-acetylmuramoyl-L-alanyl-gamma-D-glutamyl-meso-2,6-diaminopimelate + D-Alanyl-D-alanine => UDP-N-acetylmuramoyl-L-alanyl-D-glutamyl-6-carboxy-L-lysyl-D-alanyl-D-alanine. ATP + UDP-N-acetylmuramoyl-L-alanyl-gamma-D-glutamyl-meso-2,6-diaminopimelate + D-Alanyl-D-alanine <=> ADP + Orthophosphate + UDP-N-acetylmuramoyl-L-alanyl-D-glutamyl-6-carboxy-L-lysyl-D-alanyl-D-alanine (R04617, EC 6.3.2.10). Catalysed by UDP-N-acetylmuramoyl-tripeptide--D-alanyl-D-alanine ligase: murF.
* UDP-N-acetylmuramoyl-L-alanyl-D-glutamyl-6-carboxy-L-lysyl-D-alanyl-D-alanine + di-trans,poly-cis-Undecaprenyl phosphate => Undecaprenyl-diphospho-N-acetylmuramoyl-L-alanyl-D-glutamyl-meso-2,6-diaminopimeloyl-D-alanyl-D-alanine. UDP-N-acetylmuramoyl-L-alanyl-D-glutamyl-6-carboxy-L-lysyl-D-alanyl-D-alanine + di-trans,poly-cis-Undecaprenyl phosphate <=> UMP + Undecaprenyl-diphospho-N-acetylmuramoyl-L-alanyl-D-glutamyl-meso-2,6-diaminopimeloyl-D-alanyl-D-alanine (R05630, EC 2.7.8.13). Catalysed by phospho-N-acetylmuramoyl-pentapeptide-transferase: mraY.
* Undecaprenyl-diphospho-N-acetylmuramoyl-L-alanyl-D-glutamyl-meso-2,6-diaminopimeloyl-D-alanyl-D-alanine => Undecaprenyl-diphospho-N-acetylmuramoyl-(N-acetylglucosamine)-L-alanyl-D-glutamyl-meso-2,6-diaminopimeloyl-D-alanyl-D-alanine. Undecaprenyl-diphospho-N-acetylmuramoyl-L-alanyl-D-glutamyl-meso-2,6-diaminopimeloyl-D-alanyl-D-alanine + UDP-N-acetyl-alpha-D-glucosamine <=> Undecaprenyl-diphospho-N-acetylmuramoyl-(N-acetylglucosamine)-L-alanyl-D-glutamyl-meso-2,6-diaminopimeloyl-D-alanyl-D-alanine + UDP (R05032, EC 2.4.1.227). Catalysed by UDP-N-acetylglucosamine--N-acetylmuramyl-(pentapeptide) pyrophosphoryl-undecaprenol N-acetylglucosamine transferase: murG.
* UDP-N-acetyl-3-(1-carboxyvinyl)-D-glucosamine => UDP-N-acetylmuramate. UDP-N-acetylmuramate + NADP+ <=> UDP-N-acetyl-3-(1-carboxyvinyl)-D-glucosamine + NADPH + H+ (R03192, EC 1.3.1.98). Catalysed by UDP-N-acetylmuramate dehydrogenase: murB.
* D-Alanine <=> D-Alanyl-D-alanine. ATP + 2 D-Alanine <=> ADP + Orthophosphate + D-Alanyl-D-alanine (R01150, EC 6.3.2.4). Catalysed by D-alanine-D-alanine ligase: ddlA (AMYT_0954).
* trans,trans-Farnesyl diphosphate => di-trans,poly-cis-Undecaprenyl diphosphate. trans,trans-Farnesyl diphosphate + 8 Isopentenyl diphosphate <=> di-trans,poly-cis-Undecaprenyl diphosphate + 8 Diphosphate (R06447, EC 2.5.1.31). Catalysed by undecaprenyl diphosphate synthase: ispU (AMYT_2585).
* di-trans,poly-cis-Undecaprenyl diphosphate => di-trans,poly-cis-Undecaprenyl phosphate. di-trans,poly-cis-Undecaprenyl diphosphate + H2O <=> di-trans,poly-cis-Undecaprenyl phosphate + Orthophosphate (R05627, EC 3.6.1.27). Catalysed by undecaprenyl-diphosphatase: bacA (AMYT_2313).

Other genes on the map:
* pbpA (AMYT_2306): penicillin-binding protein 1A [K05366; EC 2.4.99.28, 3.4.16.4]
* ftsW (AMYT_2315): cell division protein, FtsW/RodA/SpoVE family [K03588; EC 2.4.99.28]
* rodA (AMYT_1263): rod shape-determining protein [K05837; EC 2.4.99.28]
* mrdA (AMYT_1717): penicillin-binding protein 2 [K05515; EC 3.4.16.4]
* ftsI (AMYT_2316): cell division protein FtsI / penicillin-binding protein [K03587; EC 3.4.16.4]
